Protein lipoylation via endogenous pathway in Mycobacterium florentinum

Class: Protein modification. Proteins placed by automatic annotation (unreviewed entries).

Sub-pathway: protein N(6)-(lipoyl)lysine from octanoyl-[acyl-carrier-protein]
Step 1 of 2: lipoyl(octanoyl) transferase (EC 2.3.1.181). Genes: lipB (AWC05_12865, A0A1X1UH39)
  octanoyl-[ACP] + L-lysyl-[protein] = N(6)-octanoyl-L-lysyl-[protein] + holo-[ACP] + H(+) [RHEA:17665]
Step 2 of 2: lipoyl synthase (EC 2.8.1.8). Genes: lipA (AWC05_12870, A0A1X1UH25)
  [[Fe-S] cluster scaffold protein carrying a second [4Fe-4S](2+) cluster] + N(6)-octanoyl-L-lysyl-[protein] + 2 oxidized [2Fe-2S]-[ferredoxin] + 2 S-adenosyl-L-methionine + 4 H(+) = [[Fe-S] cluster scaffold protein] + N(6)-[(R)-dihydrolipoyl]-L-lysyl-[protein] + 4 Fe(3+) + 2 hydrogen sulfide + 2 5'-deoxyadenosine + 2 L-methionine + 2 reduced [2Fe-2S]-[ferredoxin] [RHEA:16585]
